A KEGG organism pathway
Organism: Neopusillimonas aromaticivorans (Prokaryotes > Bacteria > Betaproteobacteria > Neopusillimonas)
Derived from the reference map by orthology, which does not show that the pathway is active here.
Only part of this genome's gene assignments is listed here.

Reaction sequence 1 (genes listed for only part of it)
1. Acetyl-CoA + Oxaloacetate <=> Citrate. Citrate + CoA <=> Acetyl-CoA + H2O + Oxaloacetate (R00351, EC 2.3.3.1). Catalysed by citrate synthase: gltA (N7E01_01665).
2. Citrate <=> cis-Aconitate. Reaction R01325.
3. cis-Aconitate <=> Isocitrate. Reaction R01900.
4. Isocitrate => Glyoxylate. Reaction R00479.
5. Acetyl-CoA + Glyoxylate <=> (S)-Malate. (S)-Malate + CoA <=> Acetyl-CoA + H2O + Glyoxylate (R00472, EC 2.3.3.9). Catalysed by malate synthase: N7E01_09650.
6. (S)-Malate <=> Oxaloacetate. (S)-Malate + NAD+ <=> Oxaloacetate + NADH + H+ (R00342, EC 1.1.1.37). Catalysed by malate dehydrogenase: N7E01_01700.

Further reactions
  Acetoacetyl-CoA => (R)-3-Hydroxybutanoyl-CoA. (R)-3-Hydroxybutanoyl-CoA + NADP+ <=> Acetoacetyl-CoA + NADPH + H+ (R01977, EC 1.1.1.36). Catalysed by acetoacetyl-CoA reductase: phbB (N7E01_13965).
  2-Phosphoglycolate => Glycolate. 2-Phosphoglycolate + H2O <=> Glycolate + Orthophosphate (R01334, EC 3.1.3.18). Catalysed by phosphoglycolate phosphatase: N7E01_13505.
  Glycine => Ammonia. Glycine + Tetrahydrofolate + NAD+ <=> 5,10-Methylenetetrahydrofolate + Ammonia + CO2 + NADH + H+ (R01221, EC 1.4.1.27). Catalysed by glycine cleavage system T protein (aminomethyltransferase): gcvT (N7E01_03865); glycine cleavage system H protein: gcvH (N7E01_03860).
  Formate <=> CO2. Formate + NAD+ <=> H+ + CO2 + NADH (R00519, EC 1.17.1.9). Catalysed by formate dehydrogenase major subunit: fdhF (N7E01_11955).
  L-Glutamate => L-Glutamine. ATP + L-Glutamate + Ammonia <=> ADP + Orthophosphate + L-Glutamine (R00253, EC 6.3.1.2). Catalysed by glutamine synthetase: glnA (N7E01_17330).
  N-Formylderivatives => Formate. 10-Formyltetrahydrofolate + H2O <=> Formate + Tetrahydrofolate (R00944, EC 3.5.1.10). Catalysed by formyltetrahydrofolate deformylase: purU (N7E01_12385).

Name of this pathway: Glyoxylate and dicarboxylate metabolism - Neopusillimonas aromaticivorans
KEGG pathway narm00630
Class: Metabolism > Carbohydrate metabolism
